A KEGG organism pathway
Organism: Acanthisitta chloris (rifleman) (Eukaryotes > Animals > Birds > Passeriformes)
The steps and any description are KEGG's general ones. This genome's genes are matched to them by orthology.

Interactions and regulation (reference wiring, genes placed by orthology)
Key: -> activation, -| inhibition, => induced expression, =| repressed expression, --- binding, -+- dissociation, ..> indirect effect, -/- lost interaction, ... state change.
SUGT1 -> NOD1
NOD1 -> ATG16L1; RIPK2/103807619 [RIPK2]
ATG16L1 --- ATG5
ATG16L1 -> GABARAPL2 group (GABARAPL2, GABARAPL1, MAP1LC3C, MAP1LC3A, 103801408 [MAP1LC])
ATG5 -> GABARAPL2 group
RIPK2/103807619 [RIPK2] -> TAB1/TAB2/TAB3; TRAF3
TRAF3 -> IKBKE
IKBKE --- TBK1; 103806060 [TANK]
IKBKE -> IRF7 (phosphorylation)
IRF7 -> 103797348 [IFNA]/103802741 [IFNB]
TAB1/TAB2/TAB3 --- MAP3K7
MAP3K7 -> CHUK/IKBKB; 103802868 [ERK]; MAPK9/MAPK8/103812215 [JNK]; MAPK13 group (MAPK13, MAPK14, MAPK12, 103808070 [P38]) (phosphorylation)
CHUK/IKBKB phosphorylates NFKBIA
NFKBIA -+- NFKB1
NFKB1 -> IL1B; IL18; IL6; 103798928 [IL8]/103798929 [IL8]/103798931 [IL8]; CCL5; CAMP
RNF31 -> RIPK2/103807619 [RIPK2] (ubiquitination)
XIAP -> RIPK2/103807619 [RIPK2] (ubiquitination)
103797280 [BIRC2_3] -> RIPK2/103807619 [RIPK2] (ubiquitination)
CARD9 -> RIPK2/103807619 [RIPK2]
TRAF5/TRAF6/103808775 [TRAF2] -> RIPK2/103807619 [RIPK2]
TNFAIP3 -> RIPK2/103807619 [RIPK2]
NLRX1 -| MAVS
MAVS -> TRAF3
Calcium cation -> GPRC6A/103808701 [CASR]
NFKBIA -> NFKB1 (dissociation)
TBK1 -> IRF7; NFKB1
NFKB1 -> 103797348 [IFNA]/103802741 [IFNB]

Genes
NOD1 (103808957): nucleotide-binding oligomerization domain-containing protein 1 [K08727]
103807619: receptor-interacting serine/threonine-protein kinase 2-like [K08846; EC 2.7.11.1]
RIPK2 (103809312): receptor-interacting serine/threonine-protein kinase 2 [K08846; EC 2.7.11.1]
CHUK (103805825): inhibitor of nuclear factor kappa-B kinase subunit alpha [K04467; EC 2.7.11.10]
IKBKB (103798520): inhibitor of nuclear factor kappa-B kinase subunit beta [K07209; EC 2.7.11.10]
NFKBIA (103799024): NF-kappa-B inhibitor alpha [K04734]
NFKB1 (103807532): nuclear factor NF-kappa-B p105 subunit [K02580]
IL1B (103811428): interleukin-1 beta [K04519]
IL18 (103810559): interleukin-18 [K05482]
IL6 (103797180): interleukin-6 [K05405]
103798928: interleukin-8-like [K10030]
103798929: interleukin-8-like [K10030]
103798931: interleukin-8-like [K10030]
CCL5 (103808838): C-C motif chemokine 5 [K12499]
CAMP (103801688): cathelicidin antimicrobial peptide [K13916]
103804909: antimicrobial peptide THP2-like [K21100]
MAP3K7 (103805164): mitogen-activated protein kinase kinase kinase 7 [K04427; EC 2.7.11.25]
TAB1 (103801279): TGF-beta-activated kinase 1 and MAP3K7-binding protein 1 [K04403]
TAB2 (103804172): LOW QUALITY PROTEIN: TGF-beta-activated kinase 1 and MAP3K7-binding protein 2 [K04404]
TAB3 (103797451): TGF-beta-activated kinase 1 and MAP3K7-binding protein 3 [K12793]
103802868: LOW QUALITY PROTEIN: mitogen-activated protein kinase 1-like [K04371; EC 2.7.11.24]
MAPK9 (103806889): mitogen-activated protein kinase 9 isoform X1 [K04440; EC 2.7.11.24]
MAPK8 (103811480): mitogen-activated protein kinase 8 isoform X1 [K04440; EC 2.7.11.24]
103812215: mitogen-activated protein kinase 10 isoform X1 [K04440; EC 2.7.11.24]
MAPK13 (103797444): mitogen-activated protein kinase 13 [K04441; EC 2.7.11.24]
MAPK14 (103797445): mitogen-activated protein kinase 14 [K04441; EC 2.7.11.24]
MAPK12 (103807808): mitogen-activated protein kinase 12 [K04441; EC 2.7.11.24]
103808070: mitogen-activated protein kinase 11-like [K04441; EC 2.7.11.24]
ATG16L1 (103808984): autophagy-related protein 16-1 isoform X1 [K17890]
ATG5 (103799403): autophagy protein 5 [K08339]
GABARAPL2 (103803377): gamma-aminobutyric acid receptor-associated protein-like 2 [K08341]
GABARAPL1 (103806626): gamma-aminobutyric acid receptor-associated protein-like 1 [K08341]
MAP1LC3C (103801098): microtubule-associated proteins 1A/1B light chain 3C [K10435]
103801408: microtubule-associated proteins 1A/1B light chain 3B [K10435]
MAP1LC3A (103810785): microtubule-associated proteins 1A/1B light chain 3A [K10435]
SUGT1 (103804702): suppressor of G2 allele of SKP1 homolog [K12795]
RNF31 (103806025): E3 ubiquitin-protein ligase RNF31 [K11974; EC 2.3.2.31]
XIAP (103803462): E3 ubiquitin-protein ligase XIAP [K04725; EC 2.3.2.27]
ERBIN (103798035): protein LAP2 [K12796]
103797280: inhibitor of apoptosis protein [K16060]
103808775: TNF receptor-associated factor 2-like [K03173; EC 2.3.2.27]
TRAF5 (103799235): TNF receptor-associated factor 5 [K09849]
TRAF6 (103802335): TNF receptor-associated factor 6 [K03175; EC 2.3.2.27]
CARD9 (103804918): caspase recruitment domain-containing protein 9 [K12794]
TNFAIP3 (103810743): tumor necrosis factor alpha-induced protein 3 [K11859; EC 3.4.19.12]
MAVS (103812217): mitochondrial antiviral-signaling protein [K12648]
TRAF3 (103798530): TNF receptor-associated factor 3 isoform X1 [K03174]
TBK1 (103807489): serine/threonine-protein kinase TBK1 [K05410; EC 2.7.11.10]
IKBKE (103802403): inhibitor of nuclear factor kappa-B kinase subunit epsilon [K07211; EC 2.7.11.10]
103806060: TRAF family member-associated NF-kappa-B activator-like [K12650]
IRF7 (103807651): interferon regulatory factor 7 [K09447]
103797348: interferon kappa-like [K05414]
103802741: LOW QUALITY PROTEIN: interferon-like [K05415]
NLRX1 (103799615): NLR family member X1 [K12653]
103797754: anthrax toxin receptor 1-like [K20909]
BCL2 (103807855): apoptosis regulator Bcl-2 [K02161]
BCL2L1 (103804420): bcl-2-like protein 1 [K04570]
CTSB (103807811): cathepsin [K01363; EC 3.4.22.1]
PANX1 (103805141): pannexin-1 [K03443]
TRPM2 (103804708): LOW QUALITY PROTEIN: transient receptor potential cation channel subfamily M member 2 [K04977; EC 3.6.1.13]
TRPV2 (103805118): transient receptor potential cation channel subfamily V member 2 [K04971]
103808701: LOW QUALITY PROTEIN: extracellular calcium-sensing receptor-like [K04612]
GPRC6A (103805758): G-protein coupled receptor family [K04622]

This pathway is NOD-like receptor signaling pathway - Acanthisitta chloris (rifleman).
KEGG pathway achl04621
Class: Organismal Systems > Immune system
